Alanine, aspartate and glutamate metabolism - Hoylesella buccalis
KEGG pathway pbuc00250
Organism: Hoylesella buccalis (Prokaryotes > Bacteria > Bacteroidota > Hoylesella)
Derived from the reference map by orthology, which does not show that the pathway is active here.
Class: Metabolism > Amino acid metabolism

## Reactions
* L-Glutamate <=> Ammonia + 2-Oxoglutarate. L-Glutamate + NADP+ + H2O <=> 2-Oxoglutarate + Ammonia + NADPH + H+ (R00248, EC 1.4.1.4). Catalysed by glutamate dehydrogenase (NADP+): gdhA (LK429_06455).
* L-Glutamate => L-Glutamine. ATP + L-Glutamate + Ammonia <=> ADP + Orthophosphate + L-Glutamine (R00253, EC 6.3.1.2). Catalysed by glutamine synthetase: LK429_04580.
* L-Glutamine => Ammonia + L-Glutamate. L-Glutamine + H2O <=> L-Glutamate + Ammonia (R00256, EC 6.3.5.5). Catalysed by carbamoyl-phosphate synthase large subunit: carB (LK429_10865); carbamoyl-phosphate synthase small subunit: carA (LK429_10860).
* L-Glutamine => Carbamoyl phosphate. 2 ATP + L-Glutamine + HCO3- + H2O <=> 2 ADP + Orthophosphate + L-Glutamate + Carbamoyl phosphate (R00575, EC 6.3.5.5). Catalysed by carbamoyl-phosphate synthase large subunit: carB; carbamoyl-phosphate synthase small subunit: carA.
* L-Glutamine => 5-Phosphoribosylamine. 5-Phosphoribosylamine + Diphosphate + L-Glutamate <=> L-Glutamine + 5-Phospho-alpha-D-ribose 1-diphosphate + H2O (R01072, EC 2.4.2.14). Catalysed by amidophosphoribosyltransferase: LK429_10855.
* L-Aspartate <=> Oxaloacetate. L-Aspartate + 2-Oxoglutarate <=> Oxaloacetate + L-Glutamate (R00355, EC 2.6.1.1). Catalysed by aspartate aminotransferase: LK429_07460, LK429_11450.
* L-Aspartate => Oxaloacetate. L-Aspartate + H2O + Oxygen <=> Oxaloacetate + Ammonia + Hydrogen peroxide (R00357, EC 1.4.3.16). Catalysed by L-aspartate oxidase: nadB (LK429_04810).
* L-Aspartate => L-Asparagine. ATP + L-Aspartate + Ammonia <=> AMP + Diphosphate + L-Asparagine (R00483, EC 6.3.1.1). Catalysed by aspartate--ammonia ligase: asnA (LK429_01585).
* L-Asparagine => L-Aspartate. L-Asparagine + H2O <=> L-Aspartate + Ammonia (R00485, EC 3.5.1.1). Catalysed by L-asparaginase: ansB (LK429_01455), LK429_11210.
* L-Aspartate => Fumarate. L-Aspartate <=> Fumarate + Ammonia (R00490, EC 4.3.1.1). Catalysed by aspartate ammonia-lyase: aspA (LK429_01465).
* L-Aspartate => N6-(1,2-Dicarboxyethyl)-AMP. GTP + IMP + L-Aspartate <=> GDP + Orthophosphate + N6-(1,2-Dicarboxyethyl)-AMP (R01135, EC 6.3.4.4). Catalysed by adenylosuccinate synthase: LK429_11775.
* N6-(1,2-Dicarboxyethyl)-AMP => Fumarate. N6-(1,2-Dicarboxyethyl)-AMP <=> Fumarate + AMP (R01083, EC 4.3.2.2). Catalysed by adenylosuccinate lyase: purB (LK429_05805).
* L-Aspartate => N-Carbamoyl-L-aspartate. Carbamoyl phosphate + L-Aspartate <=> Orthophosphate + N-Carbamoyl-L-aspartate (R01397, EC 2.1.3.2). Catalysed by aspartate carbamoyltransferase catalytic subunit: pyrB (LK429_11850); aspartate carbamoyltransferase regulatory subunit: LK429_11855.

## Other genes on the map
* LK429_11485: bifunctional dihydroorotate dehydrogenase
